Pyrimidine synthesis in Klebsiella oxytoca ERR2221399
Subsystem of AGORA2 Klebsiella oxytoca ERR2221399, a genome-scale metabolic model of Klebsiella oxytoca ERR2221399, version 2.01. It holds 23 reactions and 20 genes.
Reactions are grouped by the subsystem they have in other AGORA2 strains.

reaction | equation | compartment | EC | gene rule | PMID
CBPS: Carbamoyl-Phosphate Synthase (Glutamine-Hydrolysing) | 2 ATP + L-glutamine + H2O + Bicarbonate → 2 ADP + Carbamoyl phosphate + L-glutamate + 2 H+ + phosphate | cytoplasm | 6.3.5.5 | ERR2221399.contigs.RAST.CDS.1081 and ERR2221399.contigs.RAST.CDS.1080 | -
ASPCT: aspartate carbamoyltransferase | L-aspartate + Carbamoyl phosphate → N-Carbamoyl-L-aspartate + H+ + phosphate | cytoplasm | 2.1.3.2 | ERR2221399.contigs.RAST.CDS.5460 or ERR2221399.contigs.RAST.CDS.5461 | -
DHORTS: Dihydroorotase | (S)-dihydroorotate + H2O ⇌ N-Carbamoyl-L-aspartate + H+ | cytoplasm | 3.5.2.3 | ERR2221399.contigs.RAST.CDS.3497 | -
CTPS2: CTP Synthase (Glutamine) | ATP + L-glutamine + H2O + UTP → ADP + CTP + L-glutamate + 2 H+ + phosphate | cytoplasm | 6.3.4.2 | ERR2221399.contigs.RAST.CDS.3943 or ERR2221399.contigs.RAST.CDS.2605 | -
DHORD2: dihydoorotic acid dehydrogenase (quinone8) | (S)-dihydroorotate + Ubiquinone-8 → Orotate + Ubiquinol-8 | cytoplasm | 1.3.5.2 | ERR2221399.contigs.RAST.CDS.4501 | -
OROTPT: Orotidine-5-phosphate pyrophosphate phosphoribosyltransferase | Orotate + 5-Phospho-alpha-D-ribose 1-diphosphate → Orotidine 5-phosphate + Diphosphate | cytoplasm | 2.4.2.10 | ERR2221399.contigs.RAST.CDS.5753 | -
OMPDC: Orotidine-5-Phosphate Decarboxylase | H+ + Orotidine 5-phosphate → CO2 + UMP | cytoplasm | 4.1.1.23 | ERR2221399.contigs.RAST.CDS.2499 | -
DHORD5: dihydroorotic acid (menaquinone-8) | (S)-dihydroorotate + Menaquinone 8 → Menaquinol 8 + Orotate | cytoplasm | 1.3.5.2 | ERR2221399.contigs.RAST.CDS.4501 | -
URIK1: Uridine Kinase (ATP:Uridine) | ATP + Uridine → ADP + H+ + UMP | cytoplasm | 2.7.1.213, 2.7.1.48 | ERR2221399.contigs.RAST.CDS.1510 | -
URIK10: cytidine kinase (dCTP:Cytidine) | Cytidine + dCTP → CMP + dCDP + H+ | cytoplasm | 2.7.1.48 | ERR2221399.contigs.RAST.CDS.1510 | -
URIK11: cytidine kinase (dUTP:Cytidine) | Cytidine + dUTP → CMP + dUDP + H+ | cytoplasm | 2.7.1.48 | ERR2221399.contigs.RAST.CDS.1510 | -
URIK12: cytidine kinase (dATP:Cytidine) | Cytidine + dATP → CMP + dADP + H+ | cytoplasm | 2.7.1.48 | ERR2221399.contigs.RAST.CDS.1510 | -
URIK13: cytidine kinase (dGTP:Cytidine) | Cytidine + dGTP → CMP + dGDP + H+ | cytoplasm | 2.7.1.48 | ERR2221399.contigs.RAST.CDS.1510 | -
URIK14: cytidine kinase (dTTP:Cytidine) | Cytidine + dTTP → CMP + dTDP + H+ | cytoplasm | 2.7.1.48 | ERR2221399.contigs.RAST.CDS.1510 | -
URIK2: uridine kinase (GTP:Uridine) | GTP + Uridine → GDP + H+ + UMP | cytoplasm | 2.7.1.48 | ERR2221399.contigs.RAST.CDS.1510 | -
URIK3: uridine kinase (ITP:Uridine) | ITP(3-) + Uridine → H+ + IDP(3-) + UMP | cytoplasm | 2.7.1.48 | ERR2221399.contigs.RAST.CDS.1510 | -
URIK4: uridine kinase (UTP:Uridine) | Uridine + UTP → H+ + UDP + UMP | cytoplasm | 2.7.1.48 | ERR2221399.contigs.RAST.CDS.1510 | -
URIK5: uridine kinase (dCTP:Uridine) | dCTP + Uridine → dCDP + H+ + UMP | cytoplasm | 2.7.1.48 | ERR2221399.contigs.RAST.CDS.1510 | -
URIK6: uridine kinase (dUTP:Uridine) | dUTP + Uridine → dUDP + H+ + UMP | cytoplasm | 2.7.1.48 | ERR2221399.contigs.RAST.CDS.1510 | -
URIK7: uridine kinase (dATP:Uridine) | dATP + Uridine → dADP + H+ + UMP | cytoplasm | 2.7.1.48 | ERR2221399.contigs.RAST.CDS.1510 | -
URIK8: uridine kinase (dGTP:Uridine) | dGTP + Uridine → dGDP + H+ + UMP | cytoplasm | 2.7.1.48 | ERR2221399.contigs.RAST.CDS.1510 | -
URIK9: uridine kinase (dTTP:Uridine) | dTTP + Uridine → dTDP + H+ + UMP | cytoplasm | 2.7.1.48 | ERR2221399.contigs.RAST.CDS.1510 | -
YUMPS: yUMP synthetase | alpha-D-Ribose 5-phosphate + uracil ⇌ H2O + Pseudouridine 5-phosphate | cytoplasm | 4.2.1.70 | (ERR2221399.contigs.RAST.CDS.2229 and ERR2221399.contigs.RAST.CDS.2056) or (ERR2221399.contigs.RAST.CDS.1377 and ERR2221399.contigs.RAST.CDS.2625 and (ERR2221399.contigs.RAST.CDS.5152 or ERR2221399.contigs.RAST.CDS.1100) and ERR2221399.contigs.RAST.CDS.2517 and ERR2221399.contigs.RAST.CDS.83 and ERR2221399.contigs.RAST.CDS.3485) | -

Genes: ERR2221399.contigs.RAST.CDS.5460, ERR2221399.contigs.RAST.CDS.5461, ERR2221399.contigs.RAST.CDS.1081, ERR2221399.contigs.RAST.CDS.1080, ERR2221399.contigs.RAST.CDS.3943, ERR2221399.contigs.RAST.CDS.2605, ERR2221399.contigs.RAST.CDS.4501, ERR2221399.contigs.RAST.CDS.3497, ERR2221399.contigs.RAST.CDS.2499, ERR2221399.contigs.RAST.CDS.5753, ERR2221399.contigs.RAST.CDS.1510, ERR2221399.contigs.RAST.CDS.2229, ERR2221399.contigs.RAST.CDS.2056, ERR2221399.contigs.RAST.CDS.1377, ERR2221399.contigs.RAST.CDS.2625, ERR2221399.contigs.RAST.CDS.5152, ERR2221399.contigs.RAST.CDS.1100, ERR2221399.contigs.RAST.CDS.2517, ERR2221399.contigs.RAST.CDS.83, ERR2221399.contigs.RAST.CDS.3485